Glycerophospholipid metabolism in Proteus vulgaris MGYG HGUT 02516 (part 2 of 2)
Subsystem of AGORA2 Proteus vulgaris MGYG HGUT 02516, a genome-scale metabolic model of Proteus vulgaris MGYG HGUT 02516, version 2.01. It holds 184 reactions and 32 genes.
Reactions are grouped by the subsystem they have in other AGORA2 strains.

- CDP-1,2-dianteisoheptadecanoylglycerol (14-methyl-hexadecanoyl, anteiso-C17) + Glycerol 3-phosphate → CMP + H+ + Phosphatidylglycerophosphate (14-methyl-hexadecanoyl, anteiso-C17) in the cytoplasm. anteisoheptadecanoyl-CDPdiacylglycerolsn-glycerol-3-phosphate 3-phosphatidyltransferase (EC 2.7.8.5), encoded by Proteus_vulgaris_MGYG_HGUT_02516__.RAST.CDS.1816 or Proteus_vulgaris_MGYG_HGUT_02516__.RAST.CDS.14 or Proteus_vulgaris_MGYG_HGUT_02516__.RAST.CDS.490.
- H2O + Phosphatidylglycerophosphate (14-methyl-hexadecanoyl, anteiso-C17) → Phosphatidylglycerol (14-methyl-hexadecanoyl, anteiso-C17) + phosphate in the cytoplasm. anteisoheptadecanoyl-Phosphatidylglycerophosphate phosphohydrolase (EC 3.1.3.27), encoded by Proteus_vulgaris_MGYG_HGUT_02516__.RAST.CDS.857.
- CDP-1,2-dianteisoheptadecanoylglycerol (14-methyl-hexadecanoyl, anteiso-C17) + L-serine → CMP + H+ + Phosphatidylserine (14-methyl-hexadecanoyl, anteiso-C17) in the cytoplasm. anteisoheptadecanoyl-CDPdiacylglycerol-serine O-phosphatidyltransferase (EC 2.7.8.8), encoded by Proteus_vulgaris_MGYG_HGUT_02516__.RAST.CDS.2.
- H+ + Phosphatidylserine (14-methyl-hexadecanoyl, anteiso-C17) → CO2 + Phosphatidylethanolamine (14-methyl-hexadecanoyl, anteiso-C17) in the cytoplasm. anteisoheptadecanoyl-phosphatidylserine decarboxylase (EC 4.1.1.65), encoded by Proteus_vulgaris_MGYG_HGUT_02516__.RAST.CDS.3277.
- Glycerol 3-phosphate + H+ + fa1coa,Iso-C14:0 CoA Isotetradecanoyl-CoA → 1-isotetradecanoyl-sn-glycerol 3-phosphate (12-methyl-tridecanoyl, iso-C14) + CoA in the cytoplasm. isotetradecanoyl-glycerol-3-phosphate O-acyltransferase (EC 2.3.1.15), encoded by Proteus_vulgaris_MGYG_HGUT_02516__.RAST.CDS.2692 or (Proteus_vulgaris_MGYG_HGUT_02516__.RAST.CDS.1165 and Proteus_vulgaris_MGYG_HGUT_02516__.RAST.CDS.2448).
- 1-isotetradecanoyl-sn-glycerol 3-phosphate (12-methyl-tridecanoyl, iso-C14) + fa1coa,Iso-C14:0 CoA Isotetradecanoyl-CoA → CoA + H+ + 1,2-diisotetradecanoyl-sn-glycerol 3-phosphate (12-methyl-tridecanoyl, iso-C14) in the cytoplasm. isotetradecanoyl-1-acylglycerol-3-phosphate O-acyltransferase (EC 2.3.1.51), encoded by Proteus_vulgaris_MGYG_HGUT_02516__.RAST.CDS.1817 or Proteus_vulgaris_MGYG_HGUT_02516__.RAST.CDS.2427.
- CTP + H+ + 1,2-diisotetradecanoyl-sn-glycerol 3-phosphate (12-methyl-tridecanoyl, iso-C14) → CDP-1,2-diisotetradecanoylglycerol (12-methyl-tridecanoyl, iso-C14) + Diphosphate in the cytoplasm. isotetradecanoyl-phosphatidate cytidylyltransferase (EC 2.7.7.41), encoded by Proteus_vulgaris_MGYG_HGUT_02516__.RAST.CDS.2365 or Proteus_vulgaris_MGYG_HGUT_02516__.RAST.CDS.1818.
- CDP-1,2-diisotetradecanoylglycerol (12-methyl-tridecanoyl, iso-C14) + Glycerol 3-phosphate → CMP + H+ + Phosphatidylglycerophosphate (12-methyltridecanoyl, iso-C14) in the cytoplasm. isotetradecanoyl-CDPdiacylglycerolsn-glycerol-3-phosphate 3-phosphatidyltransferase (EC 2.7.8.5), encoded by Proteus_vulgaris_MGYG_HGUT_02516__.RAST.CDS.14 or Proteus_vulgaris_MGYG_HGUT_02516__.RAST.CDS.490 or Proteus_vulgaris_MGYG_HGUT_02516__.RAST.CDS.1816.
- H2O + Phosphatidylglycerophosphate (12-methyltridecanoyl, iso-C14) → Phosphatidylglycerol (12-methyltridecanoyl, iso-C14) + phosphate in the cytoplasm. isotetradecanoyl-Phosphatidylglycerophosphate phosphohydrolase (EC 3.1.3.27), encoded by Proteus_vulgaris_MGYG_HGUT_02516__.RAST.CDS.857.
- CDP-1,2-diisotetradecanoylglycerol (12-methyl-tridecanoyl, iso-C14) + L-serine → CMP + H+ + Phosphatidylserine (12-methyl-tridecanoyl, iso-C14) in the cytoplasm. isotetradecanoyl-CDPdiacylglycerol-serine O-phosphatidyltransferase (EC 2.7.8.8), encoded by Proteus_vulgaris_MGYG_HGUT_02516__.RAST.CDS.2.
- H+ + Phosphatidylserine (12-methyl-tridecanoyl, iso-C14) → CO2 + Phosphatidylethanolamine (12-methyl-tridecanoyl, iso-C14) in the cytoplasm. isotetradecanoyl-phosphatidylserine decarboxylase (EC 4.1.1.65), encoded by Proteus_vulgaris_MGYG_HGUT_02516__.RAST.CDS.3277.
- Glycerol 3-phosphate + H+ + fa3coa,Iso-C15:0 CoA Isopentadecanoyl-CoA → 1-isopentadecanoyl-sn-glycerol 3-phosphate (13-methyl-tetradecanoyl, iso-C15) + CoA in the cytoplasm. isopentadecanoyl-glycerol-3-phosphate O-acyltransferase (EC 2.3.1.15), encoded by Proteus_vulgaris_MGYG_HGUT_02516__.RAST.CDS.2692 or (Proteus_vulgaris_MGYG_HGUT_02516__.RAST.CDS.2448 and Proteus_vulgaris_MGYG_HGUT_02516__.RAST.CDS.1165).
- 1-isopentadecanoyl-sn-glycerol 3-phosphate (13-methyl-tetradecanoyl, iso-C15) + fa3coa,Iso-C15:0 CoA Isopentadecanoyl-CoA → CoA + H+ + 1,2-diisopentadecanoyl-sn-glycerol 3-phosphate (13-methyl-tetradecanoyl, iso-C15) in the cytoplasm. isopentadecanoyl-1-acylglycerol-3-phosphate O-acyltransferase (EC 2.3.1.51), encoded by Proteus_vulgaris_MGYG_HGUT_02516__.RAST.CDS.2427 or Proteus_vulgaris_MGYG_HGUT_02516__.RAST.CDS.1817.
- CTP + H+ + 1,2-diisopentadecanoyl-sn-glycerol 3-phosphate (13-methyl-tetradecanoyl, iso-C15) → CDP-1,2-diisopentadecanoylglycerol (13-methyl-tetradecanoyl, iso-C15) + Diphosphate in the cytoplasm. isopentadecanoyl-phosphatidate cytidylyltransferase (EC 2.7.7.41), encoded by Proteus_vulgaris_MGYG_HGUT_02516__.RAST.CDS.2365 or Proteus_vulgaris_MGYG_HGUT_02516__.RAST.CDS.1818.
- CDP-1,2-diisopentadecanoylglycerol (13-methyl-tetradecanoyl, iso-C15) + Glycerol 3-phosphate → CMP + H+ + Phosphatidylglycerophosphate (13-methyltetradecanoyl, iso-C15) in the cytoplasm. isopentadecanoyl-CDPdiacylglycerolsn-glycerol-3-phosphate 3-phosphatidyltransferase (EC 2.7.8.5), encoded by Proteus_vulgaris_MGYG_HGUT_02516__.RAST.CDS.1816 or Proteus_vulgaris_MGYG_HGUT_02516__.RAST.CDS.14 or Proteus_vulgaris_MGYG_HGUT_02516__.RAST.CDS.490.
- H2O + Phosphatidylglycerophosphate (13-methyltetradecanoyl, iso-C15) → Phosphatidylglycerol (13-methyltetradecanoyl, iso-C15) + phosphate in the cytoplasm. isopentadecanoyl-Phosphatidylglycerophosphate phosphohydrolase (EC 3.1.3.27), encoded by Proteus_vulgaris_MGYG_HGUT_02516__.RAST.CDS.857.
- CDP-1,2-diisopentadecanoylglycerol (13-methyl-tetradecanoyl, iso-C15) + L-serine → CMP + H+ + Phosphatidylserine (13-methyl-tetradecanoyl, iso-C15) in the cytoplasm. isopentadecanoyl-CDPdiacylglycerol-serine O-phosphatidyltransferase (EC 2.7.8.8), encoded by Proteus_vulgaris_MGYG_HGUT_02516__.RAST.CDS.2.
- H+ + Phosphatidylserine (13-methyl-tetradecanoyl, iso-C15) → CO2 + Phosphatidylethanolamine (13-methyl-tetradecanoyl, iso-C15) in the cytoplasm. isopentadecanoyl-phosphatidylserine decarboxylase (EC 4.1.1.65), encoded by Proteus_vulgaris_MGYG_HGUT_02516__.RAST.CDS.3277.
- Glycerol 3-phosphate + H+ + fa6coa,Iso-C16:0 CoA Isohexadecanoyl-CoA → 1-isohexadecanoyl-sn-glycerol 3-phosphate (14-methyl-pentadecanoyl, iso-C16) + CoA in the cytoplasm. isohexadecanoyl-glycerol-3-phosphate O-acyltransferase (EC 2.3.1.15), encoded by Proteus_vulgaris_MGYG_HGUT_02516__.RAST.CDS.2692 or (Proteus_vulgaris_MGYG_HGUT_02516__.RAST.CDS.1165 and Proteus_vulgaris_MGYG_HGUT_02516__.RAST.CDS.2448).
- 1-isohexadecanoyl-sn-glycerol 3-phosphate (14-methyl-pentadecanoyl, iso-C16) + fa6coa,Iso-C16:0 CoA Isohexadecanoyl-CoA → CoA + H+ + 1,2-diisohexadecanoyl-sn-glycerol 3-phosphate (14-methyl-pentadecanoyl, iso-C16) in the cytoplasm. isohexadecanoyl-1-acylglycerol-3-phosphate O-acyltransferase (EC 2.3.1.51), encoded by Proteus_vulgaris_MGYG_HGUT_02516__.RAST.CDS.1817 or Proteus_vulgaris_MGYG_HGUT_02516__.RAST.CDS.2427.
- CTP + H+ + 1,2-diisohexadecanoyl-sn-glycerol 3-phosphate (14-methyl-pentadecanoyl, iso-C16) → CDP-1,2-diisohexadecanoylglycerol (14-methyl-pentadecanoyl, iso-C16) + Diphosphate in the cytoplasm. isohexadecanoyl-phosphatidate cytidylyltransferase (EC 2.7.7.41), encoded by Proteus_vulgaris_MGYG_HGUT_02516__.RAST.CDS.2365 or Proteus_vulgaris_MGYG_HGUT_02516__.RAST.CDS.1818.
- CDP-1,2-diisohexadecanoylglycerol (14-methyl-pentadecanoyl, iso-C16) + Glycerol 3-phosphate → CMP + H+ + Phosphatidylglycerophosphate (14-methylpentadecanoyl, iso-C16) in the cytoplasm. isohexadecanoyl-CDPdiacylglycerolsn-glycerol-3-phosphate 3-phosphatidyltransferase (EC 2.7.8.5), encoded by Proteus_vulgaris_MGYG_HGUT_02516__.RAST.CDS.1816 or Proteus_vulgaris_MGYG_HGUT_02516__.RAST.CDS.490 or Proteus_vulgaris_MGYG_HGUT_02516__.RAST.CDS.14.
- H2O + Phosphatidylglycerophosphate (14-methylpentadecanoyl, iso-C16) → Phosphatidylglycerol (14-methylpentadecanoyl, iso-C16) + phosphate in the cytoplasm. isohexadecanoyl-Phosphatidylglycerophosphate phosphohydrolase (EC 3.1.3.27), encoded by Proteus_vulgaris_MGYG_HGUT_02516__.RAST.CDS.857.
- CDP-1,2-diisohexadecanoylglycerol (14-methyl-pentadecanoyl, iso-C16) + L-serine → CMP + H+ + Phosphatidylserine (14-methyl-pentadecanoyl, iso-C16) in the cytoplasm. isohexadecanoyl-CDPdiacylglycerol-serine O-phosphatidyltransferase (EC 2.7.8.8), encoded by Proteus_vulgaris_MGYG_HGUT_02516__.RAST.CDS.2.
- H+ + Phosphatidylserine (14-methyl-pentadecanoyl, iso-C16) → CO2 + Phosphatidylethanolamine (14-methyl-pentadecanoyl, iso-C16) in the cytoplasm. isohexadecanoyl-phosphatidylserine decarboxylase (EC 4.1.1.65), encoded by Proteus_vulgaris_MGYG_HGUT_02516__.RAST.CDS.3277.
- Glycerol 3-phosphate + fa11coa, Iso-C17:0 CoA Isoheptadecanoyl-CoA → 1-isoheptadecanoyl-sn-glycerol 3-phosphate (15-methyl-hexadecanoyl, iso-C17) + CoA in the cytoplasm. isoheptadecanoyl-glycerol-3-phosphate O-acyltransferase (EC 2.3.1.15), encoded by Proteus_vulgaris_MGYG_HGUT_02516__.RAST.CDS.2692 or (Proteus_vulgaris_MGYG_HGUT_02516__.RAST.CDS.2448 and Proteus_vulgaris_MGYG_HGUT_02516__.RAST.CDS.1165).
- 1-isoheptadecanoyl-sn-glycerol 3-phosphate (15-methyl-hexadecanoyl, iso-C17) + fa11coa, Iso-C17:0 CoA Isoheptadecanoyl-CoA → CoA + 1,2-diisoheptadecanoyl-sn-glycerol 3-phosphate (15-methyl-hexadecanoyl, iso-C17) in the cytoplasm. isoheptadecanoyl-1-acylglycerol-3-phosphate O-acyltransferase (EC 2.3.1.51), encoded by Proteus_vulgaris_MGYG_HGUT_02516__.RAST.CDS.1817 or Proteus_vulgaris_MGYG_HGUT_02516__.RAST.CDS.2427.
- CTP + H+ + 1,2-diisoheptadecanoyl-sn-glycerol 3-phosphate (15-methyl-hexadecanoyl, iso-C17) → CDP-1,2-diisoheptadecanoylglycerol (15-methyl-hexadecanoyl, iso-C17) + Diphosphate in the cytoplasm. isoheptadecanoyl-phosphatidate cytidylyltransferase (EC 2.7.7.41), encoded by Proteus_vulgaris_MGYG_HGUT_02516__.RAST.CDS.1818 or Proteus_vulgaris_MGYG_HGUT_02516__.RAST.CDS.2365.
- CDP-1,2-diisoheptadecanoylglycerol (15-methyl-hexadecanoyl, iso-C17) + Glycerol 3-phosphate → CMP + H+ + Phosphatidylglycerophosphate (15-methyl-hexadecanoyl, iso-C17) in the cytoplasm. isoheptadecanoyl-CDPdiacylglycerolsn-glycerol-3-phosphate 3-phosphatidyltransferase (EC 2.7.8.5), encoded by Proteus_vulgaris_MGYG_HGUT_02516__.RAST.CDS.1816 or Proteus_vulgaris_MGYG_HGUT_02516__.RAST.CDS.14 or Proteus_vulgaris_MGYG_HGUT_02516__.RAST.CDS.490.
- H2O + Phosphatidylglycerophosphate (15-methyl-hexadecanoyl, iso-C17) → Phosphatidylglycerol (15-methyl-hexadecanoyl, iso-C17) + phosphate in the cytoplasm. isoheptadecanoyl-Phosphatidylglycerophosphate phosphohydrolase (EC 3.1.3.27), encoded by Proteus_vulgaris_MGYG_HGUT_02516__.RAST.CDS.857.
- CDP-1,2-diisoheptadecanoylglycerol (15-methyl-hexadecanoyl, iso-C17) + L-serine → CMP + H+ + Phosphatidylserine (15-methyl-hexadecanoyl, iso-C17) in the cytoplasm. isoheptadecanoyl-CDPdiacylglycerol-serine O-phosphatidyltransferase (EC 2.7.8.8), encoded by Proteus_vulgaris_MGYG_HGUT_02516__.RAST.CDS.2.
- H+ + Phosphatidylserine (15-methyl-hexadecanoyl, iso-C17) → CO2 + Phosphatidylethanolamine (15-methyl-hexadecanoyl, iso-C17) in the cytoplasm. isoheptadecanoyl-phosphatidylserine decarboxylase (EC 4.1.1.65), encoded by Proteus_vulgaris_MGYG_HGUT_02516__.RAST.CDS.3277.
- Glycerol 3-phosphate + NADP+ → Dihydroxyacetone phosphate + H+ + NADPH in the cytoplasm. glycerol-3-phosphate dehydrogenase (NADP) (EC 1.1.1.94), encoded by Proteus_vulgaris_MGYG_HGUT_02516__.RAST.CDS.3089.
- Glycerol 3-phosphate + Ubiquinone-8 → Dihydroxyacetone phosphate + Ubiquinol-8 in the cytoplasm. glycerol-3-phosphate dehydrogenase (ubiquinone-8) (EC 1.1.99.5), encoded by Proteus_vulgaris_MGYG_HGUT_02516__.RAST.CDS.2832 or (Proteus_vulgaris_MGYG_HGUT_02516__.RAST.CDS.1917 and Proteus_vulgaris_MGYG_HGUT_02516__.RAST.CDS.1916).
- Glycerol 3-phosphate + Menaquinone 8 → Dihydroxyacetone phosphate + Menaquinol 8 in the cytoplasm. glycerol-3-phosphate dehydrogenase (menaquinone-8) (EC 1.1.99.5), encoded by Proteus_vulgaris_MGYG_HGUT_02516__.RAST.CDS.2832 or (Proteus_vulgaris_MGYG_HGUT_02516__.RAST.CDS.1916 and Proteus_vulgaris_MGYG_HGUT_02516__.RAST.CDS.1917).
- 2-Demethylmenaquinone 8 + Glycerol 3-phosphate → 2-Demethylmenaquinol 8 + Dihydroxyacetone phosphate in the cytoplasm. glycerol-3-phosphate dehydrogenase (demethylmenaquinone-8) (EC 1.1.99.5), encoded by Proteus_vulgaris_MGYG_HGUT_02516__.RAST.CDS.2832 or (Proteus_vulgaris_MGYG_HGUT_02516__.RAST.CDS.1916 and Proteus_vulgaris_MGYG_HGUT_02516__.RAST.CDS.1917).
- FAD + Glycerol 3-phosphate → Dihydroxyacetone phosphate + FADH2 in the cytoplasm. glycerol 3 phosphate dehydrogenase FAD irreversible, encoded by Proteus_vulgaris_MGYG_HGUT_02516__.RAST.CDS.1917 or Proteus_vulgaris_MGYG_HGUT_02516__.RAST.CDS.2832 or Proteus_vulgaris_MGYG_HGUT_02516__.RAST.CDS.1916.
- CDP-1,2-ditetradecanoylglycerol + L-serine → CMP + H+ + phosphatidylserine (ditetradecanoyl, n-C14:0) in the cytoplasm. Phosphatidylserine syntase (n-C14:0) (EC 2.7.8.8), encoded by Proteus_vulgaris_MGYG_HGUT_02516__.RAST.CDS.2.
- H+ + phosphatidylserine (ditetradecanoyl, n-C14:0) → CO2 + phosphatidylethanolamine (ditetradecanoyl, n-C14:0) in the cytoplasm. Phosphatidylserine decarboxylase (n-C14:0) (EC 4.1.1.65), encoded by Proteus_vulgaris_MGYG_HGUT_02516__.RAST.CDS.3277.
- 1,2-Diacyl-sn-glycerol (didodecanoyl, n-C12:0) + ATP → ADP + H+ + 1,2-didodecanoyl-sn-glycerol 3-phosphate in the cytoplasm. diacylglycerol kinase (n-C12:0) (EC 2.7.1.107), encoded by Proteus_vulgaris_MGYG_HGUT_02516__.RAST.CDS.2691.
- 1,2-Diacyl-sn-glycerol (ditetradecanoyl, n-C14:0) + ATP → ADP + H+ + 1,2-ditetradecanoyl-sn-glycerol 3-phosphate in the cytoplasm. diacylglycerol kinase (n-C14:0) (EC 2.7.1.107), encoded by Proteus_vulgaris_MGYG_HGUT_02516__.RAST.CDS.2691.
- 1,2-Diacyl-sn-glycerol (ditetradec-7-enoyl, n-C14:1) + ATP → ADP + H+ + 1,2-ditetradec-7-enoyl-sn-glycerol 3-phosphate in the cytoplasm. diacylglycerol kinase (n-C14:1) (EC 2.7.1.107), encoded by Proteus_vulgaris_MGYG_HGUT_02516__.RAST.CDS.2691.
- 1,2-Diacyl-sn-glycerol (dihexadecanoyl, n-C16:0) + ATP → ADP + H+ + 1,2-dihexadecanoyl-sn-glycerol 3-phosphate in the cytoplasm. diacylglycerol kinase (n-C16:0) (EC 2.7.1.107), encoded by Proteus_vulgaris_MGYG_HGUT_02516__.RAST.CDS.2691.
- 1,2-Diacyl-sn-glycerol (dihexadec-9-enoyl, n-C16:1) + ATP → ADP + H+ + 1,2-dihexadec-9-enoyl-sn-glycerol 3-phosphate in the cytoplasm. diacylglycerol kinase (n-C16:1) (EC 2.7.1.107), encoded by Proteus_vulgaris_MGYG_HGUT_02516__.RAST.CDS.2691.
- 1,2-Diacyl-sn-glycerol (dioctadecanoyl, n-C18:0) + ATP → ADP + H+ + 1,2-dioctadecanoyl-sn-glycerol 3-phosphate in the cytoplasm. diacylglycerol kinase (n-C18:0) (EC 2.7.1.107), encoded by Proteus_vulgaris_MGYG_HGUT_02516__.RAST.CDS.2691.
- 1,2-Diacyl-sn-glycerol (dioctadec-11-enoyl, n-C18:1) + ATP → ADP + H+ + 1,2-dioctadec-11-enoyl-sn-glycerol 3-phosphate in the cytoplasm. diacylglycerol kinase (n-C18:1) (EC 2.7.1.107), encoded by Proteus_vulgaris_MGYG_HGUT_02516__.RAST.CDS.2691.
- sn-Glycero-3-phosphocholine + H2O → Choline + Glycerol 3-phosphate + H+ in the cytoplasm. Glycerophosphodiester Phosphodiesterase (Glycerophosphocholine) (EC 3.1.4.2, 3.1.4.46), encoded by Proteus_vulgaris_MGYG_HGUT_02516__.RAST.CDS.1941 or Proteus_vulgaris_MGYG_HGUT_02516__.RAST.CDS.1914.
- 1,2-Dianteisoheptadecanoyl-sn-glycerol + ATP → ADP + H+ + 1,2-dianteisoheptadecanoyl-sn-glycerol 3-phosphate (14-methyl-hexadecanoyl, anteiso-C17) in the cytoplasm. anteisoheptadecanoyl-Diacylglycerol kinase (EC 2.7.1.107), encoded by Proteus_vulgaris_MGYG_HGUT_02516__.RAST.CDS.2691.
- 1,2-Dianteisopentadecanoyl-sn-glycerol + ATP → ADP + H+ + 1,2-dianteisopentadecanoyl-sn-glycerol 3-phosphate (12-methyl-tetradecanoyl, anteiso-C15) in the cytoplasm. anteisopentadecanoyl-Diacylglycerol kinase (EC 2.7.1.107), encoded by Proteus_vulgaris_MGYG_HGUT_02516__.RAST.CDS.2691.
- 1,2-Diisoheptadecanoyl-sn-glycerol + ATP → ADP + H+ + 1,2-diisoheptadecanoyl-sn-glycerol 3-phosphate (15-methyl-hexadecanoyl, iso-C17) in the cytoplasm. isoheptadecanoyl-Diacylglycerol kinase (EC 2.7.1.107), encoded by Proteus_vulgaris_MGYG_HGUT_02516__.RAST.CDS.2691.
- 1,2-Diisohexadecanoyl-sn-glycerol + ATP → ADP + H+ + 1,2-diisohexadecanoyl-sn-glycerol 3-phosphate (14-methyl-pentadecanoyl, iso-C16) in the cytoplasm. isohexadecanoyl-Diacylglycerol kinase (EC 2.7.1.107), encoded by Proteus_vulgaris_MGYG_HGUT_02516__.RAST.CDS.2691.
- 1,2-Diisopentadecanoyl-sn-glycerol + ATP → ADP + H+ + 1,2-diisopentadecanoyl-sn-glycerol 3-phosphate (13-methyl-tetradecanoyl, iso-C15) in the cytoplasm. isopentadecanoyl-Diacylglycerol kinase (EC 2.7.1.107), encoded by Proteus_vulgaris_MGYG_HGUT_02516__.RAST.CDS.2691.
- 1,2-Diisotetradecanoyl-sn-glycerol + ATP → ADP + H+ + 1,2-diisotetradecanoyl-sn-glycerol 3-phosphate (12-methyl-tridecanoyl, iso-C14) in the cytoplasm. isotetradecanoyl-Diacylglycerol kinase (EC 2.7.1.107), encoded by Proteus_vulgaris_MGYG_HGUT_02516__.RAST.CDS.2691.
- 1-Acyl-sn-glycero-3-phosphoethanolamine (n-C12:0) + H2O → laurate + sn-Glycero-3-phosphoethanolamine + H+ in the cytoplasm. Lysophospholipase L1 (2-acylglycerophosphoethanolamine, n-C12:0) (EC 3.1.1.5), encoded by Proteus_vulgaris_MGYG_HGUT_02516__.RAST.CDS.3286.
- sn-Glycero-3-phosphoethanolamine + H2O → Ethanolamine + Glycerol 3-phosphate + H+ in the cytoplasm. Glycerophosphodiester phosphodiesterase (Glycerophosphoethanolamine) (EC 3.1.4.46), encoded by Proteus_vulgaris_MGYG_HGUT_02516__.RAST.CDS.1941 or Proteus_vulgaris_MGYG_HGUT_02516__.RAST.CDS.1914.
- 1-Acyl-sn-glycero-3-phosphoethanolamine (n-C14:0) + H2O → sn-Glycero-3-phosphoethanolamine + H+ + tetradecanoate (n-C14:0) in the cytoplasm. Lysophospholipase L1 (2-acylglycerophosphoethanolamine, n-C14:0) (EC 3.1.1.5), encoded by Proteus_vulgaris_MGYG_HGUT_02516__.RAST.CDS.3286.
- 1-Acyl-sn-glycero-3-phosphoethanolamine (n-C14:1) + H2O → sn-Glycero-3-phosphoethanolamine + H+ + tetradecenoate (n-C14:1) in the cytoplasm. Lysophospholipase L1 (2-acylglycerophosphoethanolamine, n-C14:1) (EC 3.1.1.5), encoded by Proteus_vulgaris_MGYG_HGUT_02516__.RAST.CDS.3286.
- 1-Acyl-sn-glycero-3-phosphoethanolamine (n-C16:0) + H2O → sn-Glycero-3-phosphoethanolamine + H+ + Hexadecanoate (n-C16:0) in the cytoplasm. Lysophospholipase L1 (2-acylglycerophosphoethanolamine, n-C16:0) (EC 3.1.1.5), encoded by Proteus_vulgaris_MGYG_HGUT_02516__.RAST.CDS.3286.
- 1-Acyl-sn-glycero-3-phosphoethanolamine (n-C16:1) + H2O → sn-Glycero-3-phosphoethanolamine + H+ + Hexadecenoate (n-C16:1) in the cytoplasm. Lysophospholipase L1 (2-acylglycerophosphoethanolamine, n-C16:1) (EC 3.1.1.5), encoded by Proteus_vulgaris_MGYG_HGUT_02516__.RAST.CDS.3286.
- 1-Acyl-sn-glycero-3-phosphoethanolamine (n-C18:0) + H2O → sn-Glycero-3-phosphoethanolamine + H+ + octadecanoate (n-C18:0) in the cytoplasm. Lysophospholipase L1 (2-acylglycerophosphoethanolamine, n-C18:0) (EC 3.1.1.5), encoded by Proteus_vulgaris_MGYG_HGUT_02516__.RAST.CDS.3286.
- 1-Acyl-sn-glycero-3-phosphoethanolamine (n-C18:1) + H2O → sn-Glycero-3-phosphoethanolamine + H+ + octadecenoate (n-C18:1) in the cytoplasm. Lysophospholipase L1 (2-acylglycerophosphoethanolamine, n-C18:1) (EC 3.1.1.5), encoded by Proteus_vulgaris_MGYG_HGUT_02516__.RAST.CDS.3286.
- 1-Acyl-sn-glycero-3-phosphoglycerol (n-C12:0) + H2O → laurate + Glycerophosphoglycerol + H+ in the cytoplasm. Lysophospholipase L1 (2-acylglycerophosphoglycerol, n-C12:0) (EC 3.1.1.5), encoded by Proteus_vulgaris_MGYG_HGUT_02516__.RAST.CDS.3286.
- Glycerophosphoglycerol + H2O → Glycerol 3-phosphate + Glycerol + H+ in the cytoplasm. Glycerophosphodiester phosphodiesterase (Glycerophosphoglycerol) (EC 3.1.4.46), encoded by Proteus_vulgaris_MGYG_HGUT_02516__.RAST.CDS.1941 or Proteus_vulgaris_MGYG_HGUT_02516__.RAST.CDS.1914.
- 1-Acyl-sn-glycero-3-phosphoglycerol (n-C14:0) + H2O → Glycerophosphoglycerol + H+ + tetradecanoate (n-C14:0) in the cytoplasm. Lysophospholipase L1 (2-acylglycerophosphoglycerol, n-C14:0) (EC 3.1.1.5), encoded by Proteus_vulgaris_MGYG_HGUT_02516__.RAST.CDS.3286.
- 1-Acyl-sn-glycero-3-phosphoglycerol (n-C14:1) + H2O → Glycerophosphoglycerol + H+ + tetradecenoate (n-C14:1) in the cytoplasm. Lysophospholipase L1 (2-acylglycerophosphoglycerol, n-C14:1) (EC 3.1.1.5), encoded by Proteus_vulgaris_MGYG_HGUT_02516__.RAST.CDS.3286.
- 1-Acyl-sn-glycero-3-phosphoglycerol (n-C16:0) + H2O → Glycerophosphoglycerol + H+ + Hexadecanoate (n-C16:0) in the cytoplasm. Lysophospholipase L1 (2-acylglycerophosphoglycerol, n-C16:0) (EC 3.1.1.5), encoded by Proteus_vulgaris_MGYG_HGUT_02516__.RAST.CDS.3286.
- 1-Acyl-sn-glycero-3-phosphoglycerol (n-C16:1) + H2O → Glycerophosphoglycerol + H+ + Hexadecenoate (n-C16:1) in the cytoplasm. Lysophospholipase L1 (2-acylglycerophosphoglycerol, n-C16:1) (EC 3.1.1.5), encoded by Proteus_vulgaris_MGYG_HGUT_02516__.RAST.CDS.3286.
- 1-Acyl-sn-glycero-3-phosphoglycerol (n-C18:0) + H2O → Glycerophosphoglycerol + H+ + octadecanoate (n-C18:0) in the cytoplasm. Lysophospholipase L1 (2-acylglycerophosphoglycerol, n-C18:0) (EC 3.1.1.5), encoded by Proteus_vulgaris_MGYG_HGUT_02516__.RAST.CDS.3286.
- 1-Acyl-sn-glycero-3-phosphoglycerol (n-C18:1) + H2O → Glycerophosphoglycerol + H+ + octadecenoate (n-C18:1) in the cytoplasm. Lysophospholipase L1 (2-acylglycerophosphoglycerol, n-C18:1) (EC 3.1.1.5), encoded by Proteus_vulgaris_MGYG_HGUT_02516__.RAST.CDS.3286.
- 2-dodecanoyl-sn-glycerol 3-phosphate + H2O → laurate + Glycerol 3-phosphate + 2 H+ in the cytoplasm. Lysophospholipase L2 (2-acylglycerophosphotidate, n-C12:0) (EC 3.1.1.5), encoded by Proteus_vulgaris_MGYG_HGUT_02516__.RAST.CDS.3286.
- 2-tetradecanoyl-sn-glycerol 3-phosphate + H2O → Glycerol 3-phosphate + 2 H+ + tetradecanoate (n-C14:0) in the cytoplasm. Lysophospholipase L2 (2-acylglycerophosphotidate, n-C14:0) (EC 3.1.1.5), encoded by Proteus_vulgaris_MGYG_HGUT_02516__.RAST.CDS.3286.
- 2-tetradec-7-enoyl-sn-glycerol 3-phosphate + H2O → Glycerol 3-phosphate + 2 H+ + tetradecenoate (n-C14:1) in the cytoplasm. Lysophospholipase L2 (2-acylglycerophosphotidate, n-C14:1) (EC 3.1.1.5), encoded by Proteus_vulgaris_MGYG_HGUT_02516__.RAST.CDS.3286.
- 2-hexadecanoyl-sn-glycerol 3-phosphate + H2O → Glycerol 3-phosphate + 2 H+ + Hexadecanoate (n-C16:0) in the cytoplasm. Lysophospholipase L2 (2-acylglycerophosphotidate, n-C16:0) (EC 3.1.1.5), encoded by Proteus_vulgaris_MGYG_HGUT_02516__.RAST.CDS.3286.
- 2-hexadec-9-enoyl-sn-glycerol 3-phosphate + H2O → Glycerol 3-phosphate + 2 H+ + Hexadecenoate (n-C16:1) in the cytoplasm. Lysophospholipase L2 (2-acylglycerophosphotidate, n-C16:1) (EC 3.1.1.5), encoded by Proteus_vulgaris_MGYG_HGUT_02516__.RAST.CDS.3286.
- 2-octadecanoyl-sn-glycerol 3-phosphate + H2O → Glycerol 3-phosphate + 2 H+ + octadecanoate (n-C18:0) in the cytoplasm. Lysophospholipase L2 (2-acylglycerophosphotidate, n-C18:0) (EC 3.1.1.5), encoded by Proteus_vulgaris_MGYG_HGUT_02516__.RAST.CDS.3286.
- 2-octadec-11-enoyl-sn-glycerol 3-phosphate + H2O → Glycerol 3-phosphate + 2 H+ + octadecenoate (n-C18:1) in the cytoplasm. Lysophospholipase L2 (2-acylglycerophosphotidate, n-C18:1) (EC 3.1.1.5), encoded by Proteus_vulgaris_MGYG_HGUT_02516__.RAST.CDS.3286.
- 2-Acyl-sn-glycero-3-phosphoethanolamine (n-C12:0) + H2O → laurate + sn-Glycero-3-phosphoethanolamine + H+ in the cytoplasm. Lysophospholipase L2 (2-acylglycerophosphoethanolamine, n-C12:0) (EC 3.1.1.5), encoded by Proteus_vulgaris_MGYG_HGUT_02516__.RAST.CDS.3286.
- 2-Acyl-sn-glycero-3-phosphoethanolamine (n-C14:0) + H2O → sn-Glycero-3-phosphoethanolamine + H+ + tetradecanoate (n-C14:0) in the cytoplasm. Lysophospholipase L2 (2-acylglycerophosphoethanolamine, n-C14:0) (EC 3.1.1.5), encoded by Proteus_vulgaris_MGYG_HGUT_02516__.RAST.CDS.3286.
- 2-Acyl-sn-glycero-3-phosphoethanolamine (n-C14:1) + H2O → sn-Glycero-3-phosphoethanolamine + H+ + tetradecenoate (n-C14:1) in the cytoplasm. Lysophospholipase L2 (2-acylglycerophosphoethanolamine, n-C14:1) (EC 3.1.1.5), encoded by Proteus_vulgaris_MGYG_HGUT_02516__.RAST.CDS.3286.
- 2-Acyl-sn-glycero-3-phosphoethanolamine (n-C16:0) + H2O → sn-Glycero-3-phosphoethanolamine + H+ + Hexadecanoate (n-C16:0) in the cytoplasm. Lysophospholipase L2 (2-acylglycerophosphoethanolamine, n-C16:0) (EC 3.1.1.5), encoded by Proteus_vulgaris_MGYG_HGUT_02516__.RAST.CDS.3286.
- 2-Acyl-sn-glycero-3-phosphoethanolamine (n-C16:1) + H2O → sn-Glycero-3-phosphoethanolamine + H+ + Hexadecenoate (n-C16:1) in the cytoplasm. Lysophospholipase L2 (2-acylglycerophosphoethanolamine, n-C16:1) (EC 3.1.1.5), encoded by Proteus_vulgaris_MGYG_HGUT_02516__.RAST.CDS.3286.
- 2-Acyl-sn-glycero-3-phosphoethanolamine (n-C18:0) + H2O → sn-Glycero-3-phosphoethanolamine + H+ + octadecanoate (n-C18:0) in the cytoplasm. Lysophospholipase L2 (2-acylglycerophosphoethanolamine, n-C18:0) (EC 3.1.1.5), encoded by Proteus_vulgaris_MGYG_HGUT_02516__.RAST.CDS.3286.
- 2-Acyl-sn-glycero-3-phosphoethanolamine (n-C18:1) + H2O → sn-Glycero-3-phosphoethanolamine + H+ + octadecenoate (n-C18:1) in the cytoplasm. Lysophospholipase L2 (2-acylglycerophosphoethanolamine, n-C18:1) (EC 3.1.1.5), encoded by Proteus_vulgaris_MGYG_HGUT_02516__.RAST.CDS.3286.
- 2-Acyl-sn-glycero-3-phosphoglycerol (n-C12:0) + H2O → laurate + Glycerophosphoglycerol + H+ in the cytoplasm. Lysophospholipase L2 (2-acylglycerophosphoglycerol, n-C12:0) (EC 3.1.1.5), encoded by Proteus_vulgaris_MGYG_HGUT_02516__.RAST.CDS.3286.
- 2-Acyl-sn-glycero-3-phosphoglycerol (n-C14:0) + H2O → Glycerophosphoglycerol + H+ + tetradecanoate (n-C14:0) in the cytoplasm. Lysophospholipase L2 (2-acylglycerophosphoglycerol, n-C14:0) (EC 3.1.1.5), encoded by Proteus_vulgaris_MGYG_HGUT_02516__.RAST.CDS.3286.
- 2-Acyl-sn-glycero-3-phosphoglycerol (n-C14:1) + H2O → Glycerophosphoglycerol + H+ + tetradecenoate (n-C14:1) in the cytoplasm. Lysophospholipase L2 (2-acylglycerophosphoglycerol, n-C14:1) (EC 3.1.1.5), encoded by Proteus_vulgaris_MGYG_HGUT_02516__.RAST.CDS.3286.
- 2-Acyl-sn-glycero-3-phosphoglycerol (n-C16:0) + H2O → Glycerophosphoglycerol + H+ + Hexadecanoate (n-C16:0) in the cytoplasm. Lysophospholipase L2 (2-acylglycerophosphoglycerol, n-C16:0) (EC 3.1.1.5), encoded by Proteus_vulgaris_MGYG_HGUT_02516__.RAST.CDS.3286.
- 2-Acyl-sn-glycero-3-phosphoglycerol (n-C16:1) + H2O → Glycerophosphoglycerol + H+ + Hexadecenoate (n-C16:1) in the cytoplasm. Lysophospholipase L2 (2-acylglycerophosphoglycerol, n-C16:1) (EC 3.1.1.5), encoded by Proteus_vulgaris_MGYG_HGUT_02516__.RAST.CDS.3286.
- 2-Acyl-sn-glycero-3-phosphoglycerol (n-C18:0) + H2O → Glycerophosphoglycerol + H+ + octadecanoate (n-C18:0) in the cytoplasm. Lysophospholipase L2 (2-acylglycerophosphoglycerol, n-C18:0) (EC 3.1.1.5), encoded by Proteus_vulgaris_MGYG_HGUT_02516__.RAST.CDS.3286.
- 2-Acyl-sn-glycero-3-phosphoglycerol (n-C18:1) + H2O → Glycerophosphoglycerol + H+ + octadecenoate (n-C18:1) in the cytoplasm. Lysophospholipase L2 (2-acylglycerophosphoglycerol, n-C18:1) (EC 3.1.1.5), encoded by Proteus_vulgaris_MGYG_HGUT_02516__.RAST.CDS.3286.